# Protein modification > phosphorylation > AGC protein kinase superfamily > protein kinase (AGC-VII/NDR)

Organism: Brassica napus
Source: MapMan bin assignment (PLAZA 5.0)

Genes assigned to this bin (23):
- A08p24400
- A09p12350
- C01p37560
- A01p05120
- A01p29740
- A07p00280
- A04p07690
- C01p05600
- A09p58890
- A10p02440
- C03p76810
- C04p41370
- C04p25720
- C07p14110
- A07p09160
- A07p01350
- C07p02750
- C08p42220
- C05p29700
- C05p02260
- C09p14560
- A09p35770
- C07p00570

Identifier: 18.4.6.4
Parent bin: Protein modification > phosphorylation > AGC protein kinase superfamily
